Organism: Oryza sativa ssp. japonica
Source: MapMan bin assignment (PLAZA 5.0)

Genes assigned to this bin (1):
- LOC4324336 (THO complex subunit 2)

MapMan bin: RNA processing > messenger ribonucleoparticle (mRNP) export > TREX/THO mRNP trafficking complex > THO subcomplex > component THOC2/Tho2
Identifier: 16.10.1.1.2
Parent bin: RNA processing > messenger ribonucleoparticle (mRNP) export > TREX/THO mRNP trafficking complex > THO subcomplex
